One subsystem of EMBL GEMs Nocardia acidivorans NBRC 108247, a genome-scale metabolic model of Nocardia acidivorans NBRC 108247: 7 reactions and 7 genes.
The model file names no subsystems; reactions are grouped by the subsystem or pathway that their identifiers have in BiGG, VMH, KEGG or MetaCyc, so a group may be only a fragment of its pathway.

1. Benzyl alcohol dehydrogenase, EC 1.1.1.90
   Nicotinamide adenine dinucleotide + Benzyl alcohol <=> H+ + Nicotinamide adenine dinucleotide - reduced + Benzaldehyde  (cytosol)
   Genes: WP_067568258.1 or WP_067573337.1

2. Benzaldehyde dehydrogenase, EC 1.2.1.29
   H2O + Nicotinamide adenine dinucleotide + Benzaldehyde => 2 H+ + Nicotinamide adenine dinucleotide - reduced + Benzoate  (cytosol)
   Genes: WP_067571095.1

3. Benzylsuccinyl-CoA dehydrogenase
   Flavin adenine dinucleotide reduced + E-Phenylitaconyl-CoA => Flavin adenine dinucleotide oxidized + Benzylsuccinyl-CoA  (cytosol)
   Genes: WP_067562498.1

4. Benzylsuccinate CoA-transferase, EC 2.8.3.15
   Succinyl-CoA + Benzylsuccinate <=> Succinate + Benzylsuccinyl-CoA  (cytosol)
   Genes: WP_067568572.1 and WP_067571212.1

5. Benzylsuccinate synthase, EC 4.1.99.11
   Fumarate + Toluene <=> Benzylsuccinate  (cytosol)

6. Phenylitaconyl-CoA hydratase, EC 4.2.1.-
   H2O + E-Phenylitaconyl-CoA <=> (Hydroxymethylphenyl)succinyl-CoA  (cytosol)
   Genes: WP_084515643.1

7. 2-[hydroxy(phenyl)methyl]-succinyl-CoA dehydrogenase
   Nicotinamide adenine dinucleotide + (Hydroxymethylphenyl)succinyl-CoA <=> H+ + Nicotinamide adenine dinucleotide - reduced + O-Succinylbenzoyl-CoA  (cytosol)

Subsystem: Aromatic Compound degradation